Pathway: Pentose phosphate pathway - Leptospirillum sp. Group II
KEGG pathway leg00030
Organism: Leptospirillum sp. Group II (Prokaryotes > Bacteria > Nitrospirota > Leptospirillum)
Genes are placed on KEGG's reference pathway by orthology. The organism may not use every step.
Class: Metabolism > Carbohydrate metabolism

Pentose phosphate pathway, non-oxidative phase, fructose-6P => ribose-5P (module M00007, complete in this genome):
1) D-Fructose 6-phosphate + D-Glyceraldehyde 3-phosphate <=> D-Erythrose 4-phosphate + D-Xylulose 5-phosphate (R01067, EC 2.2.1.1). Catalysed by transketolase: ABH19_03900, ABH19_04915.
2) D-Erythrose 4-phosphate + D-Fructose 6-phosphate <=> Sedoheptulose 7-phosphate + D-Glyceraldehyde 3-phosphate. Sedoheptulose 7-phosphate + D-Glyceraldehyde 3-phosphate <=> D-Erythrose 4-phosphate + D-Fructose 6-phosphate (R08575, EC 2.2.1.2). Catalysed by transaldolase / glucose-6-phosphate isomerase: ABH19_03895, ABH19_04920.
3) Sedoheptulose 7-phosphate + D-Glyceraldehyde 3-phosphate <=> D-Ribose 5-phosphate + D-Xylulose 5-phosphate (R01641, EC 2.2.1.1). Catalysed by transketolase: ABH19_03900, ABH19_04915.
4) D-Xylulose 5-phosphate <=> D-Ribulose 5-phosphate. D-Ribulose 5-phosphate <=> D-Xylulose 5-phosphate (R01529, EC 5.1.3.1). Catalysed by ribulose-phosphate 3-epimerase: ABH19_12925.
5) D-Ribulose 5-phosphate <=> D-Ribose 5-phosphate. D-Ribose 5-phosphate <=> D-Ribulose 5-phosphate (R01056, EC 5.3.1.6). Catalysed by ribose 5-phosphate isomerase B: ABH19_12750.

Pentose phosphate pathway (Pentose phosphate cycle) (module M00004, partly present):
1) beta-D-Glucose 6-phosphate => D-Glucono-1,5-lactone 6-phosphate. beta-D-Glucose 6-phosphate + NADP+ <=> D-Glucono-1,5-lactone 6-phosphate + NADPH + H+ (R02736, EC 1.1.1.363, 1.1.1.49). Catalysed by glucose-6-phosphate 1-dehydrogenase: ABH19_03885, ABH19_04925, ABH19_11405. Alternatively: beta-D-Glucose 6-phosphate + NAD+ <=> D-Glucono-1,5-lactone 6-phosphate + NADH + H+ (R10907, EC 1.1.1.363). Catalysed by glucose-6-phosphate 1-dehydrogenase: ABH19_03885, ABH19_04925, ABH19_11405.
2) D-Glucono-1,5-lactone 6-phosphate => 6-Phospho-D-gluconate. Reaction R02035. No gene is listed for this step.
3) 6-Phospho-D-gluconate => D-Ribulose 5-phosphate. 6-Phospho-D-gluconate + NADP+ <=> D-Ribulose 5-phosphate + CO2 + NADPH + H+ (R01528, EC 1.1.1.44). Catalysed by 6-phosphogluconate dehydrogenase: ABH19_11410. Alternatively: 6-Phospho-D-gluconate + NAD+ <=> D-Ribulose 5-phosphate + CO2 + NADH + H+ (R10221, EC 1.1.1.343). Catalysed by 6-phosphogluconate dehydrogenase: ABH19_11410.
4) D-Ribulose 5-phosphate <=> D-Xylulose 5-phosphate. Reaction R01529 (ABH19_12925), as in step 4 of module M00007.
5) From the product of step 3: D-Ribulose 5-phosphate <=> D-Ribose 5-phosphate. Reaction R01056 (ABH19_12750), as in step 5 of module M00007.
6) D-Ribose 5-phosphate + D-Xylulose 5-phosphate <=> Sedoheptulose 7-phosphate + D-Glyceraldehyde 3-phosphate. Reaction R01641 (ABH19_03900, ABH19_04915), as in step 3 of module M00007.
7) Sedoheptulose 7-phosphate + D-Glyceraldehyde 3-phosphate <=> D-Erythrose 4-phosphate + D-Fructose 6-phosphate. Reaction R08575 (ABH19_03895, ABH19_04920), as in step 2 of module M00007.
8) D-Erythrose 4-phosphate + D-Xylulose 5-phosphate <=> D-Fructose 6-phosphate + D-Glyceraldehyde 3-phosphate. Reaction R01067 (ABH19_03900, ABH19_04915), as in step 1 of module M00007.
9) D-Fructose 6-phosphate <=> alpha-D-Glucose 6-phosphate. alpha-D-Glucose 6-phosphate <=> D-Fructose 6-phosphate (R13199, EC 5.3.1.9). Catalysed by glucose-6-phosphate isomerase: pgi (ABH19_08720); transaldolase / glucose-6-phosphate isomerase: ABH19_03895, ABH19_04920.
10) alpha-D-Glucose 6-phosphate <=> beta-D-Glucose 6-phosphate (R02739, EC 5.3.1.9). Catalysed by glucose-6-phosphate isomerase: pgi; transaldolase / glucose-6-phosphate isomerase: ABH19_03895, ABH19_04920.

Further reactions:
  D-Fructose 1,6-bisphosphate <=> D-Glyceraldehyde 3-phosphate. D-Fructose 1,6-bisphosphate <=> Glycerone phosphate + D-Glyceraldehyde 3-phosphate (R01068, EC 4.1.2.13). Catalysed by fructose-bisphosphate aldolase, class II: ABH19_13040; fructose-bisphosphate aldolase / 6-deoxy-5-ketofructose 1-phosphate synthase: ABH19_06865.
  D-Ribose 5-phosphate <=> 5-Phospho-alpha-D-ribose 1-diphosphate. ATP + D-Ribose 5-phosphate <=> AMP + 5-Phospho-alpha-D-ribose 1-diphosphate (R01049, EC 2.7.6.1). Catalysed by ribose-phosphate pyrophosphokinase: ABH19_04985.
  D-Xylulose 5-phosphate => D-Glyceraldehyde 3-phosphate. D-Xylulose 5-phosphate + Orthophosphate <=> Acetyl phosphate + D-Glyceraldehyde 3-phosphate + H2O (R01621, EC 4.1.2.9). Catalysed by xylulose-5-phosphate/fructose-6-phosphate phosphoketolase: ABH19_06870.
  D-Fructose 1,6-bisphosphate => D-Fructose 6-phosphate. D-Fructose 1,6-bisphosphate + H2O <=> D-Fructose 6-phosphate + Orthophosphate (R00762, EC 3.1.3.11). Catalysed by fructose-1,6-bisphosphatase I: ABH19_12285.
  alpha-D-Glucose 6-phosphate <=> beta-D-Fructose 6-phosphate (R02740, EC 5.3.1.9). Catalysed by glucose-6-phosphate isomerase: pgi; transaldolase / glucose-6-phosphate isomerase: ABH19_03895, ABH19_04920.
  D-Glycerate => 2-Phospho-D-glycerate. D-Glycerate + ATP <=> 2-Phospho-D-glycerate + ADP (R08572, EC 2.7.1.165). Catalysed by glycerate 2-kinase: ABH19_10165.
  alpha-D-Ribose 1-phosphate <=> D-Ribose 5-phosphate (R01057, EC 5.4.2.2). Catalysed by phosphoglucomutase: ABH19_06845; phosphomannomutase / phosphoglucomutase: ABH19_08580.

Modules complete in this genome:
  PRPP biosynthesis, ribose-5P => PRPP (M00005)
  Pentose phosphate pathway, non-oxidative phase, fructose-6P => ribose-5P (M00007)
